Pathway: Homologous recombination - Pontibacter actiniarum
KEGG pathway pact03440
Organism: Pontibacter actiniarum (Prokaryotes > Bacteria > Bacteroidota > Pontibacter)
The steps and any description are KEGG's general ones. This genome's genes are matched to them by orthology.
Only part of this genome's gene assignments is listed here.
Class: Genetic Information Processing > Replication and repair

Genes
  CA264_04880: polyribonucleotide nucleotidyltransferase [K00962; EC 2.7.7.8]
  CA264_03880: crossover junction endodeoxyribonuclease RuvC [K01159; EC 3.1.21.10]
  CA264_11910: replicative DNA helicase [K02314; EC 5.6.2.3]
  CA264_12265: DNA primase [K02316; EC 2.7.7.101]
  CA264_16535: DNA polymerase I [K02335; EC 2.7.7.7]
  CA264_20365: DNA polymerase III subunit alpha [K02337; EC 2.7.7.7]
  CA264_08065: DNA polymerase III subunit beta [K02338; EC 2.7.7.7]
  CA264_04930: DNA polymerase III subunit delta [K02340; EC 2.7.7.7]
  CA264_19910: DNA polymerase III subunit delta [K02341; EC 2.7.7.7]
  CA264_00110: DNA polymerase III subunit epsilon [K02342; EC 2.7.7.7]
  CA264_07070: DNA polymerase III subunit epsilon [K02342; EC 2.7.7.7]
  CA264_07430: DNA polymerase III subunit epsilon [K02342; EC 2.7.7.7]
  CA264_11920: DNA polymerase III subunit epsilon [K02342; EC 2.7.7.7]
  CA264_14080: DNA polymerase III, subunit gamma and tau [K02343; EC 2.7.7.7]
  CA264_02650: DNA topoisomerase III [K03169; EC 5.6.2.1]
  CA264_11105: ATP-binding cassette family protein [K03546]
  CA264_19800: Holliday junction branch migration DNA helicase RuvB [K03551; EC 5.6.2.4]
  CA264_07560: DNA helicase RecQ [K03654; EC 5.6.2.4]
  CA264_09410: recombinase RecQ [K03654; EC 5.6.2.4]
  CA264_20110: DNA helicase RecQ [K03654; EC 5.6.2.4]
  CA264_10250: AAA family ATPase [K03655; EC 5.6.2.4]
  CA264_15020: DNA helicase RecG [K03655; EC 5.6.2.4]
  CA264_07795: ATP-dependent DNA helicase [K03657; EC 5.6.2.4]
  CA264_02060: primosomal protein N' [K04066; EC 5.6.2.4]
  CA264_17545: single-stranded-DNA-specific exonuclease RecJ [K07462; EC 3.1.-.-]
  CA264_05920: hypothetical protein [K16898; EC 5.6.2.4, 3.1.-.-]
